MapMan bin: Solute transport > channels > magnesium cation transporter (MMgT)
Species: Fragaria vesca
Database: MapMan bin assignment (PLAZA 5.0)
Identifier: 24.3.13
Parent bin: Solute transport > channels

Genes assigned to this bin (1):
- FvH4_6g16280
